One subsystem of Lelliottia_amnigena_S28_bc28__testmultiplegenomes_RAST_fbamodel_SEED_model (TheMEMOLab/SalmonMicrobialGenomeAtlas_SMGA), a genome-scale metabolic model of Lelliottia amnigena: 13 reactions and 11 genes.
The model file names no subsystems; reactions are grouped by the subsystem or pathway that their identifiers have in BiGG, VMH, KEGG or MetaCyc, so a group may be only a fragment of its pathway.

1. D-Fructose 1-phosphate D-glyceraldehyde-3-phosphate-lyase, EC 4.1.2.13
   D-fructose-1-phosphate <-> Glycerone-phosphate + D-Glyceraldehyde  (cytosol_0)
   Genes: Lelliottia_amnigena_S28_bc28__testmultiplegenomes.RAST.CDS.3203

2. L-Rhamnulose-1-phosphate lactaldehyde-lyase, EC 4.1.2.19
   L-Rhamnulose 1-phosphate <-> Glycerone-phosphate + L-Lactaldehyde  (cytosol_0)
   Genes: Lelliottia_amnigena_S28_bc28__testmultiplegenomes.RAST.CDS.2400

3. Protein-N(pai)-phosphohistidine:sugar N(pai)-phosphotransferase, EC 2.7.1.69
   L-Sorbose + Protein N-pros-phosphohistidine <-> L-Sorbose 1P + Protein histidine  (cytosol_0)
   Genes: Lelliottia_amnigena_S28_bc28__testmultiplegenomes.RAST.CDS.4320

4. ATP:D-fructose-1-phosphate 6-phosphotransferase, EC 2.7.1.56
   ATP + D-fructose-1-phosphate -> ADP + H+ + D-fructose-1,6-bisphosphate  (cytosol_0)
   Genes: Lelliottia_amnigena_S28_bc28__testmultiplegenomes.RAST.CDS.3859

5. GDP-L-fucose:NADP+ 4-oxidoreductase (3,5-epimerizing), EC 1.1.1.271
   NADP + GDP-L-fucose <-> NADPH + H+ + GDP-4-dehydro-D-rhamnose  (cytosol_0)
   Genes: Lelliottia_amnigena_S28_bc28__testmultiplegenomes.RAST.CDS.3986

6. L-Rhamnose ketol-isomerase, EC 5.3.1.14
   L-Rhamnose <-> L-Rhamnulose  (cytosol_0)
   Genes: Lelliottia_amnigena_S28_bc28__testmultiplegenomes.RAST.CDS.2401

7. ATP:L-rhamnulose 1-phosphotransferase, EC 2.7.1.5
   ATP + L-Rhamnulose -> ADP + H+ + L-Rhamnulose 1-phosphate  (cytosol_0)
   Genes: Lelliottia_amnigena_S28_bc28__testmultiplegenomes.RAST.CDS.2402

8. L-Rhamnose ketol-isomerase, EC 5.3.1.14
   beta-L-Rhamnose <-> L-Rhamnulose  (cytosol_0)
   Genes: Lelliottia_amnigena_S28_bc28__testmultiplegenomes.RAST.CDS.2401

9. L-Rhamnose ketol-isomerase, EC 5.3.1.14
   alpha-L-Rhamnose <-> L-Rhamnulose  (cytosol_0)
   Genes: Lelliottia_amnigena_S28_bc28__testmultiplegenomes.RAST.CDS.2401

10. D-Mannose 6-phosphate 1,6-phosphomutase, EC 5.4.2.8
   D-mannose-6-phosphate <-> D-Mannose1-phosphate  (cytosol_0)
   Genes: Lelliottia_amnigena_S28_bc28__testmultiplegenomes.RAST.CDS.3990

11. GDP mannose mannophosphohydrolase, EC 3.6.1.-, 3.6.1.21
   H2O + GDP-mannose <-> 2 H+ + GMP + D-Mannose1-phosphate  (cytosol_0)
   Genes: Lelliottia_amnigena_S28_bc28__testmultiplegenomes.RAST.CDS.3663

12. GDP:D-mannose-1-phosphate guanylyltransferase, EC 2.7.7.22
   GDP + D-Mannose1-phosphate -> Phosphate + GDP-mannose  (cytosol_0)
   Genes: Lelliottia_amnigena_S28_bc28__testmultiplegenomes.RAST.CDS.3989

13. GDP mannose 4 6 hydro lyase GDP 4 dehydro 6 deoxy D mannose forming, EC 4.2.1.47
   GDP-mannose -> H2O + GDP-4-dehydro-D-rhamnose  (cytosol_0)
   Genes: Lelliottia_amnigena_S28_bc28__testmultiplegenomes.RAST.CDS.3985

Genes: Lelliottia_amnigena_S28_bc28__testmultiplegenomes.RAST.CDS.3203, Lelliottia_amnigena_S28_bc28__testmultiplegenomes.RAST.CDS.3985, Lelliottia_amnigena_S28_bc28__testmultiplegenomes.RAST.CDS.4320, Lelliottia_amnigena_S28_bc28__testmultiplegenomes.RAST.CDS.3859, Lelliottia_amnigena_S28_bc28__testmultiplegenomes.RAST.CDS.2402, Lelliottia_amnigena_S28_bc28__testmultiplegenomes.RAST.CDS.3663, Lelliottia_amnigena_S28_bc28__testmultiplegenomes.RAST.CDS.3989, Lelliottia_amnigena_S28_bc28__testmultiplegenomes.RAST.CDS.3986, Lelliottia_amnigena_S28_bc28__testmultiplegenomes.RAST.CDS.2401, Lelliottia_amnigena_S28_bc28__testmultiplegenomes.RAST.CDS.2400, Lelliottia_amnigena_S28_bc28__testmultiplegenomes.RAST.CDS.3990

Subsystem: Fructose and mannose metabolism